Isoprenoid biosynthesis in Pigmentibacter JX0631

Genome GCF_029873255.1 (Bdellovibrionota); 8 of 18 orthologous groups present.

- GlpA, Glycerol-3-phosphate dehydrogenase (COG0578; EC 1.1.5.3): QEJ31_RS12445 (WP_280590570.1, 443 aa)
  a quinone + sn-glycerol 3-phosphate = dihydroxyacetone phosphate + a quinol
- GpsA, Glycerol-3-phosphate dehydrogenase (COG0240; EC 1.1.1.94): QEJ31_RS10755 (WP_280590031.1, 339 aa)
  (1) sn-glycerol 3-phosphate + NAD(+) = dihydroxyacetone phosphate + NADH + H(+). (2) sn-glycerol 3-phosphate + NADP(+) = dihydroxyacetone phosphate + NADPH + H(+)
- GldA, Glycerol dehydrogenase (COG0371; EC 1.1.1.6): QEJ31_RS06195 (WP_280592920.1, 482 aa)
  glycerol + NAD(+) = dihydroxyacetone + NADH + H(+)
- HMG1, Hydroxymethylglutaryl-CoA reductase (COG1257; EC 1.1.1.34): QEJ31_RS11265 (WP_280590192.1, 440 aa)
  (R)-mevalonate + 2 NADP(+) + CoA = (3S)-3-hydroxy-3-methylglutaryl-CoA + 2 NADPH + 2 H(+)
- ERG12, Mevalonate kinase (COG1577; EC 2.7.1.36): QEJ31_RS11250 (WP_280590188.1, 338 aa), QEJ31_RS11260 (WP_280590190.1, 319 aa)
  (R)-mevalonate + ATP = (R)-5-phosphomevalonate + ADP + H(+)
- MVD1, Mevalonate pyrophosphate decarboxylase (COG3407; EC 4.1.1.33): QEJ31_RS11255 (WP_280590189.1, 404 aa)
  (R)-5-diphosphomevalonate + ATP = isopentenyl diphosphate + ADP + CO2 + phosphate
- LldD, Isopentenyl-diphosphate delta-isomerase (COG1304; EC 5.3.3.2): QEJ31_RS11270 (WP_280590194.1, 368 aa)
  isopentenyl diphosphate = dimethylallyl diphosphate
- IspA, Geranylgeranyl pyrophosphate synthase (COG0142; EC 2.5.1.10): QEJ31_RS01650 (WP_280592048.1, 323 aa), QEJ31_RS07145 (WP_280593097.1, 331 aa), QEJ31_RS08555 (WP_280589352.1, 378 aa)
  isopentenyl diphosphate + (2E)-geranyl diphosphate = (2E,6E)-farnesyl diphosphate + diphosphate
Not found in this genome: DAK1 (COG2376), PksG (COG3425), ERG8 (COG3890), Idi (COG1443), Dxr (COG0743), IspD (COG1211), IspE (COG1947), IspF (COG0245), IspG (COG0821), IspH (COG0761)
